Pathway: Cyanoamino acid metabolism - Bacteroidetes bacterium
KEGG pathway bbau00460
Organism: Bacteroidetes bacterium (Prokaryotes > Bacteria > Bacteroidota > unclassified Bacteroidetes)
The steps and any description are KEGG's general ones. This genome's genes are matched to them by orthology.
Class: Metabolism > Metabolism of other amino acids

Reactions:
- L-Asparagine => L-Aspartate. L-Asparagine + H2O <=> L-Aspartate + Ammonia (R00485, EC 3.5.1.1). Catalysed by L-asparaginase: AEM51_01575; L-asparaginase / beta-aspartyl-peptidase: AEM51_14230.
- Glycine <=> L-Serine. 5,10-Methylenetetrahydrofolate + Glycine + H2O <=> Tetrahydrofolate + L-Serine (R00945, EC 2.1.2.1). Catalysed by glycine hydroxymethyltransferase: glyA (AEM51_00865).
